Biosynthesis of siderophore group nonribosomal peptides - Streptomyces aquilus
KEGG pathway saqu01053
Organism: Streptomyces aquilus (Prokaryotes > Bacteria > Actinomycetota > Streptomyces)
Projected from a reference pathway through KEGG orthologs, so not all of it need apply to this organism.
Class: Metabolism > Metabolism of terpenoids and polyketides

## Reactions
2,3-Dihydroxybenzoate => Enterochelin. 6 ATP + 3 2,3-Dihydroxybenzoate + 3 L-Serine <=> Enterochelin + 6 AMP + 6 Diphosphate (R07644, EC 6.3.2.14). Catalysed by enterobactin synthetase component D / holo-[acyl-carrier protein] synthase: EJC51_38955; 2,3-dihydroxybenzoate---[aryl-carrier protein] ligase: EJC51_04130.
